Protein biosynthesis > ribosome biogenesis > large ribosomal subunit (LSU) > LSU proteome > component RPL9
Tarenaya hassleriana, MapMan bin assignment (PLAZA 5.0)

Identifier: 17.1.2.1.8
Parent bin: Protein biosynthesis > ribosome biogenesis > large ribosomal subunit (LSU) > LSU proteome

Genes assigned to this bin (3):
- THA.LOC109116001
- THA.LOC104815490
- THA.LOC104806467
